Organism: Kalanchoe laxiflora
Source: PlantRegMap
Method: promoter scan with the factor's binding motif, no further support

Genes with the motif in their promoter (478):
Kaladp0011s1214, Kaladp0058s0200, Kaladp0040s0373, Kaladp0094s0143, Kaladp0071s0171, Kaladp0095s0764, Kaladp0001s0150, Kaladp0053s0145, Kaladp0095s0299, Kaladp0024s0123, Kaladp0674s0186, Kaladp0042s0126, Kaladp0058s0086, Kaladp0018s0032, Kaladp0351s0003, Kaladp0034s0107, Kaladp0010s0020, Kaladp0808s0041, Kaladp0011s0072, Kaladp0064s0146, Kaladp0674s0104, Kaladp0024s0734, Kaladp0018s0099, Kaladp0071s0256, Kaladp0005s0013,
Kaladp0011s0232, Kaladp0071s0463, Kaladp0037s0168, Kaladp0024s0082, Kaladp0488s0020, Kaladp0039s0116, Kaladp0007s0020, Kaladp0016s0184, Kaladp0095s0281, Kaladp0868s0005, Kaladp0007s0037, Kaladp0039s0251, Kaladp0006s0099, Kaladp0024s0985, Kaladp0032s0164, Kaladp0868s0023, Kaladp0197s0003, Kaladp0068s0243, Kaladp0048s0510, Kaladp0092s0133, Kaladp0094s0148, Kaladp0073s0047, Kaladp0011s0283, Kaladp0101s0044, Kaladp0011s0874,
Kaladp0095s0360, Kaladp0039s0533, Kaladp0481s0011, Kaladp0047s0274, Kaladp0071s0202, Kaladp0671s0011, Kaladp0076s0193, Kaladp0024s0880, Kaladp0779s0007, Kaladp0043s0132, Kaladp0016s0144, Kaladp0055s0475, Kaladp0005s0047, Kaladp0064s0127, Kaladp0008s0772, Kaladp0008s0231, Kaladp0098s0151, Kaladp0100s0108, Kaladp0003s0010, Kaladp0055s0226, Kaladp0060s0093, Kaladp0047s0130, Kaladp0026s0011, Kaladp0082s0064, Kaladp0024s0452,
Kaladp0022s0066, Kaladp0068s0062, Kaladp0674s0105, Kaladp0073s0046, Kaladp0048s0544, Kaladp0066s0084, Kaladp0034s0067, Kaladp0951s0004, Kaladp0039s0224, Kaladp1295s0025, Kaladp0102s0136, Kaladp0053s0198, Kaladp0840s0041, Kaladp0042s0114, Kaladp0033s0016, Kaladp0034s0149, Kaladp0081s0252, Kaladp0024s0504, Kaladp0085s0120, Kaladp0840s0040, Kaladp0059s0296, Kaladp0550s0045, Kaladp0055s0064, Kaladp1071s0021, Kaladp0063s0050,
Kaladp0091s0023, Kaladp0490s0015, Kaladp0008s0696, Kaladp0003s0063, Kaladp0027s0001, Kaladp0030s0111, Kaladp0093s0052, Kaladp0098s0092, Kaladp0016s0367, Kaladp0098s0093, Kaladp0630s0067, Kaladp0080s0117, Kaladp0102s0056, Kaladp0955s0006, Kaladp0016s0405, Kaladp0168s0002, Kaladp0001s0182, Kaladp0038s0088, Kaladp0037s0014, Kaladp0037s0214, Kaladp0011s1041, Kaladp0033s0062, Kaladp0011s0444, Kaladp0068s0176, Kaladp0049s0021,
Kaladp0053s0018, Kaladp0081s0358, Kaladp0011s0990, Kaladp0055s0022, Kaladp0011s0548, Kaladp0868s0013, Kaladp0004s0012, Kaladp0068s0281, Kaladp0074s0077, Kaladp0030s0081, Kaladp0824s0017, Kaladp0076s0069, Kaladp0011s0550, Kaladp0042s0318, Kaladp1129s0007, Kaladp0010s0121, Kaladp0067s0018, Kaladp0040s0329, Kaladp0008s0666, Kaladp0082s0004, Kaladp0054s0070, Kaladp0079s0161, Kaladp0060s0304, Kaladp0063s0045, Kaladp0011s0228,
Kaladp0008s0804, Kaladp0059s0331, Kaladp0011s0321, Kaladp0008s0494, Kaladp0070s0183, Kaladp0018s0137, Kaladp0403s0007, Kaladp0063s0049, Kaladp0046s0122, Kaladp0076s0107, Kaladp0772s0004, Kaladp0040s0171, Kaladp0053s0118, Kaladp0060s0407, Kaladp0042s0088, Kaladp0016s0402, Kaladp0278s0033, Kaladp0039s0099, Kaladp0043s0135, Kaladp0050s0198, Kaladp0674s0022, Kaladp0037s0167, Kaladp0082s0172, Kaladp0093s0173, Kaladp0351s0023,
Kaladp0055s0512, Kaladp0008s0475, Kaladp0091s0132, Kaladp0093s0084, Kaladp0020s0163, Kaladp0096s0061, Kaladp0496s0011, Kaladp0082s0031, Kaladp1128s0002, Kaladp0018s0059, Kaladp0011s0445, Kaladp0040s0131, Kaladp0011s1075, Kaladp0002s0030, Kaladp0070s0091, Kaladp0062s0168, Kaladp0053s0391, Kaladp0032s0293, Kaladp1192s0002, Kaladp0055s0406, Kaladp0203s0001, Kaladp0058s0046, Kaladp0080s0119, Kaladp0055s0465, Kaladp0008s0667,
Kaladp0054s0020, Kaladp0029s0062, Kaladp0050s0250, Kaladp0094s0141, Kaladp1192s0006, Kaladp0046s0318, Kaladp0024s0753, Kaladp0548s0002, Kaladp0001s0175, Kaladp0042s0084, Kaladp0064s0099, Kaladp0029s0135, Kaladp0045s0250, Kaladp0087s0176, Kaladp0095s0038, Kaladp0020s0176, Kaladp0004s0013, Kaladp0011s0731, Kaladp0053s0448, Kaladp0018s0127, Kaladp0024s0879, Kaladp0084s0047, Kaladp0011s0195, Kaladp0098s0086, Kaladp1310s0002,
Kaladp0081s0030, Kaladp0255s0008, Kaladp0095s0224, Kaladp1310s0016, Kaladp0034s0146, Kaladp0550s0005, Kaladp0068s0256, Kaladp0101s0275, Kaladp0278s0001, Kaladp0835s0002, Kaladp0058s0384, Kaladp0034s0150, Kaladp0100s0051, Kaladp0038s0041, Kaladp0079s0122, Kaladp0102s0046, Kaladp0034s0239, Kaladp0047s0215, Kaladp0098s0045, Kaladp0008s0435, Kaladp1222s0006, Kaladp0029s0095, Kaladp0008s0791, Kaladp0095s0461, Kaladp0004s0031,
Kaladp0057s0131, Kaladp0068s0078, Kaladp0024s0629, Kaladp0080s0070, Kaladp0076s0011, Kaladp0011s0787, Kaladp0016s0005, Kaladp0095s0856, Kaladp0496s0013, Kaladp0423s0008, Kaladp0040s0592, Kaladp0016s0263, Kaladp0100s0070, Kaladp0018s0050, Kaladp0072s0022, Kaladp0045s0310, Kaladp0103s0010, Kaladp0001s0174, Kaladp0024s0938, Kaladp0059s0297, Kaladp1322s0006, Kaladp0674s0033, Kaladp0042s0370, Kaladp0094s0145, Kaladp0747s0010,
Kaladp0809s0107, Kaladp0037s0285, Kaladp0979s0009, Kaladp0029s0162, Kaladp0008s0402, Kaladp0060s0460, Kaladp0055s0436, Kaladp0046s0111, Kaladp0011s0398, Kaladp0024s0216, Kaladp0096s0025, Kaladp0024s0505, Kaladp0055s0134, Kaladp0061s0171, Kaladp0001s0084, Kaladp0053s0144, Kaladp0014s0041, Kaladp0045s0064, Kaladp0036s0260, Kaladp0101s0307, Kaladp0034s0195, Kaladp0034s0231, Kaladp0095s0679, Kaladp0024s0403, Kaladp0086s0005,
Kaladp0011s1355, Kaladp0016s0057, Kaladp0009s0020, Kaladp0038s0052, Kaladp0262s0019, Kaladp0019s0076, Kaladp0909s0001, Kaladp0085s0101, Kaladp0809s0022, Kaladp0047s0155, Kaladp0010s0075, Kaladp0029s0114, Kaladp0011s1173, Kaladp0058s0279, Kaladp0809s0066, Kaladp0071s0269, Kaladp0020s0064, Kaladp0032s0355, Kaladp0082s0005, Kaladp0070s0092, Kaladp0071s0040, Kaladp0053s0595, Kaladp0809s0021, Kaladp0089s0113, Kaladp0098s0056,
Kaladp0055s0378, Kaladp1044s0002, Kaladp0050s0348, Kaladp0067s0200, Kaladp0399s0003, Kaladp0001s0059, Kaladp0057s0140, Kaladp0040s0301, Kaladp0053s0433, Kaladp0040s0065, Kaladp0032s0075, Kaladp0071s0083, Kaladp0031s0150, Kaladp0055s0399, Kaladp0008s0916, Kaladp0018s0098, Kaladp0095s0031, Kaladp0010s0032, Kaladp0053s0333, Kaladp0048s0570, Kaladp0095s0273, Kaladp0024s0963, Kaladp0016s0403, Kaladp0039s0540, Kaladp0022s0034,
Kaladp0036s0301, Kaladp0921s0016, Kaladp0192s0025, Kaladp0040s0616, Kaladp0047s0259, Kaladp0087s0184, Kaladp0095s0296, Kaladp0060s0127, Kaladp0031s0088, Kaladp0008s0665, Kaladp0100s0093, Kaladp0008s0085, Kaladp0550s0019, Kaladp1024s0001, Kaladp0036s0128, Kaladp0037s0176, Kaladp0047s0118, Kaladp0055s0361, Kaladp0018s0265, Kaladp0020s0022, Kaladp0016s0206, Kaladp0061s0029, Kaladp0872s0037, Kaladp0060s0113, Kaladp1298s0003,
Kaladp0042s0089, Kaladp0403s0001, Kaladp0037s0248, Kaladp0037s0043, Kaladp0071s0032, Kaladp0036s0320, Kaladp0070s0151, Kaladp0024s0098, Kaladp0433s0006, Kaladp0630s0008, Kaladp0053s0051, Kaladp0101s0106, Kaladp0037s0164, Kaladp0071s0162, Kaladp0037s0165, Kaladp0048s0013, Kaladp0089s0106, Kaladp0042s0078, Kaladp0024s0934, Kaladp0095s0113, Kaladp0351s0004, Kaladp0099s0024, Kaladp0070s0150, Kaladp0034s0202, Kaladp0472s0038,
Kaladp0027s0002, Kaladp0038s0110, Kaladp0031s0121, Kaladp0071s0073, Kaladp0064s0053, Kaladp0055s0246, Kaladp0878s0049, Kaladp0038s0120, Kaladp0008s0616, Kaladp0048s0083, Kaladp0044s0005, Kaladp0095s0766, Kaladp0098s0177, Kaladp0802s0001, Kaladp0016s0010, Kaladp0043s0091, Kaladp0011s1208, Kaladp0039s0726, Kaladp0039s0235, Kaladp0058s0022, Kaladp0040s0657, Kaladp0871s0001, Kaladp0674s0021, Kaladp0521s0002, Kaladp0057s0015,
Kaladp0089s0074, Kaladp0040s0410, Kaladp0031s0085, Kaladp0064s0052, Kaladp0055s0135, Kaladp0332s0001, Kaladp0069s0105, Kaladp0040s0334, Kaladp0037s0042, Kaladp0844s0012, Kaladp0086s0053, Kaladp0048s0208, Kaladp0033s0327, Kaladp0061s0076, Kaladp0095s0298, Kaladp0034s0055, Kaladp0059s0017, Kaladp0045s0071, Kaladp0062s0135, Kaladp0076s0341, Kaladp0326s0001, Kaladp0040s0682, Kaladp0029s0046, Kaladp0101s0012, Kaladp0840s0036,
Kaladp0043s0074, Kaladp0028s0028, Kaladp0036s0088, Kaladp0039s0518, Kaladp0011s0204, Kaladp0011s0396, Kaladp0046s0112, Kaladp0001s0261, Kaladp0032s0125, Kaladp0007s0036, Kaladp0964s0007, Kaladp0036s0096, Kaladp0037s0467, Kaladp0674s0041, Kaladp0008s0694, Kaladp0059s0332, Kaladp0060s0191, Kaladp0008s0028, Kaladp0011s0381, Kaladp0011s1080, Kaladp0057s0077, Kaladp0055s0241, Kaladp0081s0403, Kaladp0095s0672, Kaladp0021s0052,
Kaladp0863s0019, Kaladp0008s0190, Kaladp0096s0145

Regulon: Kaladp0066s0056 targets
